Organism: Mycolicibacterium vaccae ATCC 25954. Proteins placed by automatic annotation (unreviewed entries).

Sub-pathway: L-glutamate 5-semialdehyde from L-glutamate
Step 1 of 2: glutamate 5-kinase (EC 2.7.2.11). Genes: proB (MVAC_00260, K0VP27)
  L-glutamate + ATP = L-glutamyl 5-phosphate + ADP [RHEA:14877]
Step 2 of 2: glutamate-5-semialdehyde dehydrogenase (EC 1.2.1.41). Genes: proA (MVAC_00295, K0V1S0)
  L-glutamate 5-semialdehyde + phosphate + NADP(+) = L-glutamyl 5-phosphate + NADPH + H(+) [RHEA:19541]

Sub-pathway: L-proline from L-glutamate 5-semialdehyde
Step 1 of 1: pyrroline-5-carboxylate reductase (EC 1.5.1.2). Genes: proC (MVAC_26989, K0UQS4)
  L-proline + NADP(+) = (S)-1-pyrroline-5-carboxylate + NADPH + 2 H(+) [RHEA:14109]
  L-proline + NAD(+) = (S)-1-pyrroline-5-carboxylate + NADH + 2 H(+) [RHEA:14105]

Not placed at a step:
Other members. Genes: MVAC_08084 (K0V7X1)

Pathway: L-proline biosynthesis (amino-acid biosynthesis) in Mycolicibacterium vaccae ATCC 25954.
